Glycerophospholipid metabolism in Pandoraea iniqua

Class: Membrane lipid metabolism. Proteins placed by automatic annotation (unreviewed entries).

Member: glycerol-3-phosphate dehydrogenase [NAD(P)(+)] (EC 1.1.1.94); glycerol-3-phosphate dehydrogenase (NAD(+)) (EC 1.1.1.8). Genes: gpsA (PIN31115_00801, A0A5E4SI41)
  sn-glycerol 3-phosphate + NAD(+) = dihydroxyacetone phosphate + NADH + H(+) [RHEA:11092]
  sn-glycerol 3-phosphate + NADP(+) = dihydroxyacetone phosphate + NADPH + H(+) [RHEA:11096]
